One subsystem of Aliivibrio_sp__A20_bc64__testmultiplegenomes_RAST_fbamodel_SEED_model (TheMEMOLab/SalmonMicrobialGenomeAtlas_SMGA), a genome-scale metabolic model of Aliivibrio sp.: 8 reactions and 6 genes.
The model file names no subsystems; reactions are grouped by the subsystem or pathway that their identifiers have in BiGG, VMH, KEGG or MetaCyc, so a group may be only a fragment of its pathway.

1. ATP alpha D glucose 1 phosphate adenylyltransferase, EC 2.7.7.27
   ATP + Glucose-1-phosphate -> PPi + ADPglucose  (cytosol_0)
   Genes: Aliivibrio_sp._A20_bc64__testmultiplegenomes.RAST.CDS.3833

2. alpha,alpha-Trehalose:orthophosphate beta-D-glucosyltransferase, EC 2.4.1.64
   Phosphate + TRHL <-> D-Glucose + beta-D-Glucose 1-phosphate  (cytosol_0)
   Genes: Aliivibrio_sp._A20_bc64__testmultiplegenomes.RAST.CDS.3788 and Aliivibrio_sp._A20_bc64__testmultiplegenomes.RAST.CDS.3788

3. Amylomaltase (maltotetraose), EC 2.4.1.25, 2.4.1.8, 3.2.1.20
   Maltose + Maltotetraose <-> D-Glucose + Maltopentaose  (cytosol_0)
   Genes: Aliivibrio_sp._A20_bc64__testmultiplegenomes.RAST.CDS.3836

4. Maltose phosphate 1 beta D glucosyltransferase, EC 2.4.1.8
   Phosphate + Maltose <-> D-Glucose + beta-D-Glucose 1-phosphate  (cytosol_0)
   Genes: Aliivibrio_sp._A20_bc64__testmultiplegenomes.RAST.CDS.3788 or Aliivibrio_sp._A20_bc64__testmultiplegenomes.RAST.CDS.3837

5. Amylomaltase (maltopentaose), EC 2.4.1.25, 2.4.1.8, 3.2.1.20
   Maltose + Maltopentaose <-> D-Glucose + Maltohexaose  (cytosol_0)
   Genes: Aliivibrio_sp._A20_bc64__testmultiplegenomes.RAST.CDS.3836

6. alpha,alpha-Trehalose-6-phosphate phosphoglucohydrolase, EC 3.2.1.122, 3.2.1.93
   H2O + Trehalose 6-phosphate <-> D-Glucose + D-glucose-6-phosphate  (cytosol_0)
   Genes: Aliivibrio_sp._A20_bc64__testmultiplegenomes.RAST.CDS.3568

7. Amylomaltase (maltotriose), EC 2.4.1.25, 2.4.1.8, 3.2.1.20
   Maltose + Amylotriose <-> D-Glucose + Maltotetraose  (cytosol_0)
   Genes: Aliivibrio_sp._A20_bc64__testmultiplegenomes.RAST.CDS.3836

8. beta-D-Glucose 1-phosphate 1,6-phosphomutase, EC 5.4.2.6
   beta-D-Glucose 1-phosphate <-> beta-D-Glucose 6-phosphate  (cytosol_0)
   Genes: Aliivibrio_sp._A20_bc64__testmultiplegenomes.RAST.CDS.3787

Genes: Aliivibrio_sp._A20_bc64__testmultiplegenomes.RAST.CDS.3836, Aliivibrio_sp._A20_bc64__testmultiplegenomes.RAST.CDS.3833, Aliivibrio_sp._A20_bc64__testmultiplegenomes.RAST.CDS.3788, Aliivibrio_sp._A20_bc64__testmultiplegenomes.RAST.CDS.3837, Aliivibrio_sp._A20_bc64__testmultiplegenomes.RAST.CDS.3787, Aliivibrio_sp._A20_bc64__testmultiplegenomes.RAST.CDS.3568

Subsystem: Starch and sucrose metabolism